L-proline degradation into L-glutamate in Marine Group I thaumarchaeote SCGC AAA799-E16

Class: Amino-acid degradation. Proteins placed by automatic annotation (unreviewed entries).

Sub-pathway: L-glutamate from L-proline
Step 1 of 2: proline dehydrogenase (EC 1.5.5.2). Genes: ycgM (AAA799E16_01445, A0A081S4M6)
  L-proline + a quinone = (S)-1-pyrroline-5-carboxylate + a quinol + H(+) [RHEA:23784]
